Urea degradation in Photorhabdus thracensis

Class: Nitrogen metabolism. Proteins placed by automatic annotation (unreviewed entries).

Sub-pathway: CO(2) and NH(3) from urea (urease route)
Step 1 of 1: urease (EC 3.5.1.5). Genes: ureC (VY86_20135, A0A0F7LTS8), ureA (VY86_20145, A0A0F7LTV2), ureB (VY86_20140, A0A0F7LU37)
  urea + 2 H2O + H(+) = hydrogencarbonate + 2 NH4(+) [RHEA:20557]
